FAD biosynthesis in Mediterraneibacter torques

Class: Cofactor biosynthesis. Proteins placed by automatic annotation (unreviewed entries).

Sub-pathway: FAD from FMN
Step 1 of 1: FAD synthase (EC 2.7.7.2); riboflavin kinase (EC 2.7.1.26). Genes: ribF (RTSSTS7063_00920, A0A564T4R2)
  FMN + ATP + H(+) = FAD + diphosphate [RHEA:17237]
  riboflavin + ATP = FMN + ADP + H(+) [RHEA:14357]
